CTP biosynthesis via salvage pathway in Mesitornis unicolor

Class: Pyrimidine metabolism. Proteins placed by automatic annotation (unreviewed entries).

Sub-pathway: CTP from cytidine
Step 1 of 3: uridine/cytidine kinase (EC 2.7.1.48). Genes: N332_08327 (A0A091RF05)
  uridine + ATP = UMP + ADP + H(+) [RHEA:16825]
  cytidine + ATP = CMP + ADP + H(+) [RHEA:24674]
Step 1 of 3: uridine/cytidine kinase (EC 2.7.1.48). Genes: N332_04006 (A0A091RMF1), N332_14236 (A0A091RPQ4)
  cytidine + ATP = CMP + ADP + H(+) [RHEA:24674]
  uridine + ATP = UMP + ADP + H(+) [RHEA:16825]
